Solute transport > primary active transport > V-type ATPase complex > membrane V0 subcomplex
Lotus japonicus, MapMan bin assignment (PLAZA 5.0)

Identifier: 24.1.1.1
Parent bin: Solute transport > primary active transport > V-type ATPase complex
Child terms with annotated genes: Solute transport > primary active transport > V-type ATPase complex > membrane V0 subcomplex > subunit a (4); Solute transport > primary active transport > V-type ATPase complex > membrane V0 subcomplex > subunit c (6); Solute transport > primary active transport > V-type ATPase complex > membrane V0 subcomplex > subunit d (1); Solute transport > primary active transport > V-type ATPase complex > membrane V0 subcomplex > subunit e (2)

Solute transport > primary active transport > V-type ATPase complex > membrane V0 subcomplex > subunit a (4):
- Lj1g0015425
- Lj3g0004952
- Lj3g0016656
- Lj3g0021050

Solute transport > primary active transport > V-type ATPase complex > membrane V0 subcomplex > subunit c (6):
Lj1g0018801, Lj5g0005859, Lj1g0027731, Lj6g0008922, Lj2g0012159, Lj3g0013568

Solute transport > primary active transport > V-type ATPase complex > membrane V0 subcomplex > subunit d (1):
- Lj1g0025494

Solute transport > primary active transport > V-type ATPase complex > membrane V0 subcomplex > subunit e (2):
Lj6g0025719, LjContig00272g0021661
